# External stimuli response > temperature > cold response

Organism: Daucus carota
Source: MapMan bin assignment (PLAZA 5.0)

External stimuli response > temperature > cold response > cold sensor (COLD1) (1):
- DCAR_020429

External stimuli response > temperature > cold response > cold-responsive mRNA chaperone (CSD) (3):
DCAR_003153, DCAR_021506, DCAR_017387

External stimuli response > temperature > cold response > ICE-CBF cold acclimation transcriptional cascade (14):
DCAR_009396, DCAR_009398, DCAR_009399, DCAR_009401, DCAR_009402, DCAR_009403, DCAR_010855, DCAR_014476, DCAR_018155, DCAR_018156, DCAR_018158, DCAR_020226, DCAR_020228, DCAR_025656

Identifier: 26.4.3
Parent bin: External stimuli response > temperature
Child terms with annotated genes: External stimuli response > temperature > cold response > cold sensor (COLD1) (1); External stimuli response > temperature > cold response > cold-responsive mRNA chaperone (CSD) (3); External stimuli response > temperature > cold response > ICE-CBF cold acclimation transcriptional cascade (14)
